# Carbohydrate metabolism > nucleotide sugar biosynthesis > UDP-D-xylose biosynthesis

Organism: Oryza brachyantha
Source: MapMan bin assignment (PLAZA 5.0)

Carbohydrate metabolism > nucleotide sugar biosynthesis > UDP-D-xylose biosynthesis > UDP-D-glucuronic acid decarboxylase (6):
OB01G45280 LOC102716764 OB01G23000 OB07G31480 OB05G21480 OB03G22790

Carbohydrate metabolism > nucleotide sugar biosynthesis > UDP-D-xylose biosynthesis > UDP-D-apiose / UPD-D-xylose synthetase (1):
- OB01G54490

Identifier: 3.13.5
Parent bin: Carbohydrate metabolism > nucleotide sugar biosynthesis
Child terms with annotated genes: Carbohydrate metabolism > nucleotide sugar biosynthesis > UDP-D-xylose biosynthesis > UDP-D-glucuronic acid decarboxylase (6); Carbohydrate metabolism > nucleotide sugar biosynthesis > UDP-D-xylose biosynthesis > UDP-D-apiose / UPD-D-xylose synthetase (1)
